Betaine biosynthesis via choline pathway in Catharus ustulatus

Class: Amine and polyamine biosynthesis. Proteins placed by automatic annotation (unreviewed entries).

Sub-pathway: betaine aldehyde from choline (cytochrome c reductase route)
Step 1 of 1: choline dehydrogenase (EC 1.1.99.1). Genes: CHDH (A0A8C3VBV8)
  choline + A = betaine aldehyde + AH2 [RHEA:17433]
